Organism: Nitrincola lacisaponensis. Proteins placed by automatic annotation (unreviewed entries).

Sub-pathway: CDP-diacylglycerol from sn-glycerol 3-phosphate
Step 1 of 3: glycerol-3-phosphate 1-O-acyltransferase (EC 2.3.1.15). Genes: ADINL_1974 (A0A063Y304)
  sn-glycerol 3-phosphate + an acyl-CoA = a 1-acyl-sn-glycero-3-phosphate + CoA [RHEA:15325]
Step 3 of 3: phosphatidate cytidylyltransferase (EC 2.7.7.41). Genes: ADINL_1076 (A0A063Y4A6)
  a 1,2-diacyl-sn-glycero-3-phosphate + CTP + H(+) = a CDP-1,2-diacyl-sn-glycerol + diphosphate [RHEA:16229]

Pathway: CDP-diacylglycerol biosynthesis (phospholipid metabolism) in Nitrincola lacisaponensis.
